Organism: Eucalyptus grandis
Source: MapMan bin assignment (PLAZA 5.0)

Genes assigned to this bin (1):
- LOC104441002 (30S ribosomal protein S5, chloroplastic)

MapMan bin: Protein biosynthesis > organelle machinery > plastidial ribosome > small ribosomal subunit proteome > component psRPS5
Identifier: 17.7.2.2.5
Parent bin: Protein biosynthesis > organelle machinery > plastidial ribosome > small ribosomal subunit proteome
